A KEGG organism pathway
Organism: Natronomonas pharaonis (Prokaryotes > Archaea > Methanobacteriota > Natronomonas)
The steps and any description are KEGG's general ones. This genome's genes are matched to them by orthology.

## Genes
- pabB (NP_0802A): anthranilate synthase component I [K01657; EC 4.1.3.27]
- trpE1 (NP_3342A): anthranilate synthase component I [K01657; EC 4.1.3.27]
- pabA (NP_0800A): anthranilate synthase component II [K01658; EC 4.1.3.27]
- trpG1 (NP_3344A): anthranilate synthase component II [K01658; EC 4.1.3.27]
- acs6 (NP_2626A): long-chain-fatty-acid---CoA ligase [K01897; EC 6.2.1.3]
- acs9 (NP_3386A): long-chain-fatty-acid---CoA ligase [K01897; EC 6.2.1.3]
- acs11 (NP_4174A): long-chain-fatty-acid---CoA ligase [K01897; EC 6.2.1.3]
- acs7 (NP_4256A): long-chain-fatty-acid---CoA ligase [K01897; EC 6.2.1.3]
- livG5 (NP_0168A): branched-chain amino acid transport system ATP-binding protein [K01995]
- livG3 (NP_1470A): branched-chain amino acid transport system ATP-binding protein [K01995]
- livG4 (NP_3430A): branched-chain amino acid transport system ATP-binding protein [K01995]
- livG1 (NP_4136A): branched-chain amino acid transport system ATP-binding protein [K01995]
- livG2 (NP_6196A): branched-chain amino acid transport system ATP-binding protein [K01995]
- livF5 (NP_0166A): branched-chain amino acid transport system ATP-binding protein [K01996]
- livF3 (NP_1472A): branched-chain amino acid transport system ATP-binding protein [K01996]
- livF4 (NP_3432A): branched-chain amino acid transport system ATP-binding protein [K01996]
- livF1 (NP_4138A): branched-chain amino acid transport system ATP-binding protein [K01996]
- livF2 (NP_6198A): branched-chain amino acid transport system ATP-binding protein [K01996]
- livH5 (NP_0172A): branched-chain amino acid transport system permease protein [K01997]
- livH3 (NP_1466A): branched-chain amino acid transport system permease protein [K01997]
- livH4 (NP_3426A): branched-chain amino acid transport system permease protein [K01997]
- livH1 (NP_4132A): branched-chain amino acid transport system permease protein [K01997]
- livH2 (NP_6192A): branched-chain amino acid transport system permease protein [K01997]
- livM5 (NP_0170A): branched-chain amino acid transport system permease protein [K01998]
- livM3 (NP_1468A): branched-chain amino acid transport system permease protein [K01998]
- livM4 (NP_3428A): branched-chain amino acid transport system permease protein [K01998]
- livM1 (NP_4134A): branched-chain amino acid transport system permease protein [K01998]
- livM2 (NP_6194A): branched-chain amino acid transport system permease protein [K01998]
- livJ3 (NP_1464A): branched-chain amino acid transport system substrate-binding protein [K01999]
- livJ4 (NP_3424A): branched-chain amino acid transport system substrate-binding protein [K01999]
- livJ6 (NP_4238A): branched-chain amino acid transport system substrate-binding protein [K01999]
- livJ2 (NP_6190A): branched-chain amino acid transport system substrate-binding protein [K01999]
- dppD1 (NP_0764A): peptide/nickel transport system ATP-binding protein [K02031]
- dppDF2 (NP_3584A): peptide/nickel transport system ATP-binding protein [K02031]
- dppA1 (NP_0758A): peptide/nickel transport system substrate-binding protein [K02035]
- dppA3 (NP_2986A): peptide/nickel transport system substrate-binding protein [K02035]
- dppA2 (NP_3578A): peptide/nickel transport system substrate-binding protein [K02035]
- secY (NP_4900A): preprotein translocase subunit SecY [K03076]
- srp54 (NP_0096A): signal recognition particle subunit SRP54 [K03106; EC 3.6.5.4]
- ftsY (NP_0182A): fused signal recognition particle receptor [K03110]
- NP_3970A: N-acyl homoserine lactone hydrolase [K13075; EC 3.1.1.81]

Name of this pathway: Quorum sensing - Natronomonas pharaonis
KEGG pathway nph02024
Class: Cellular Processes > Cellular community - prokaryotes

Quorum sensing (QS) is a regulatory system that allows bacteria to share information about cell density and adjust gene expression accordingly. All QS bacteria produce and release chemical signal molecules called autoinducers (AIs) that increase in concentration as a function of cell density. The most commonly studied AIs belong to one of the following three categories: acylated homoserine lactones, also referred to as AI-1, used by Gram-negative bacteria; peptide signals, used by Gram-positive bacteria; and AI-2, used by both Gram-negative and Gram-positive bacteria. QS can be divided into at least 4 steps: production of AIs by the bacterial cell; release of AIs, either actively or passively, into the surrounding environment; recognition of AIs by specific receptors; and leading to changes in gene regulation once they exceed a threshold concentration. The processes controlled by QS include virulence, competence, conjugation, antibiotic production, motility, sporulation, and biofilm formation.
